Arachidonic acid metabolism in Corynebacterium gottingense
Subsystem of 2041036.3 (emmamglass/ProbioticsAndWomensHealth), a genome-scale metabolic model of Corynebacterium gottingense. It holds 4 reactions and 1 gene.
The model file names no subsystems; reactions are grouped by the subsystem or pathway that their identifiers have in BiGG, VMH, KEGG or MetaCyc, so a group may be only a fragment of its pathway.
Gene identifiers with a prefix, such as tbh:Tbon_07320, appear to be sequence matches in KEGG and can belong to other species.

- 5,6-DHET => 5,6-EET + H2O in the cytosol. 5,6-EET hydrolase (EC 3.3.2.10), encoded by tbh:Tbon_07320.
- 11,12-DHET => 11,12-EET + H2O in the cytosol. 11,12-EET hydrolase (EC 3.3.2.10), encoded by tbh:Tbon_07320.
- 8,9-DHET => 8,9-EET + H2O in the cytosol. 8,9-EET hydrolase (EC 3.3.2.10), encoded by tbh:Tbon_07320.
- 14,15-DHET => 14,15-EET + H2O in the cytosol. 14,15-EET hydrolase (EC 3.3.2.10), encoded by tbh:Tbon_07320.